Phenylalanine, tyrosine and tryptophan biosynthesis - Pelagibacterium flavum
KEGG pathway pem00400
Organism: Pelagibacterium flavum (Prokaryotes > Bacteria > Alphaproteobacteria > Pelagibacterium)
Projected from a reference pathway through KEGG orthologs, so not all of it need apply to this organism.
Class: Metabolism > Amino acid metabolism

## Shikimate pathway, phosphoenolpyruvate + erythrose-4P => chorismate (module M00022, complete in this genome)
1) Phosphoenolpyruvate + D-Erythrose 4-phosphate => 2-Dehydro-3-deoxy-D-arabino-heptonate 7-phosphate. Phosphoenolpyruvate + D-Erythrose 4-phosphate + H2O <=> 2-Dehydro-3-deoxy-D-arabino-heptonate 7-phosphate + Orthophosphate (R01826, EC 2.5.1.54). Catalysed by 3-deoxy-7-phosphoheptulonate synthase: OF122_14495.
2) 2-Dehydro-3-deoxy-D-arabino-heptonate 7-phosphate => 3-Dehydroquinate. 2-Dehydro-3-deoxy-D-arabino-heptonate 7-phosphate <=> 3-Dehydroquinate + Orthophosphate (R03083, EC 4.2.3.4). Catalysed by 3-dehydroquinate synthase: aroB (OF122_03250).
3) 3-Dehydroquinate <=> 3-Dehydroshikimate. 3-Dehydroquinate <=> 3-Dehydroshikimate + H2O (R03084, EC 4.2.1.10). Catalysed by 3-dehydroquinate dehydratase II: OF122_04955, aroQ (OF122_09970).
4) 3-Dehydroshikimate <=> Shikimate. Shikimate + NADP+ <=> 3-Dehydroshikimate + NADPH + H+ (R02413, EC 1.1.1.25). Catalysed by shikimate dehydrogenase: OF122_00575.
5) Shikimate => Shikimate 3-phosphate. ATP + Shikimate <=> ADP + Shikimate 3-phosphate (R02412, EC 2.7.1.71). Catalysed by shikimate kinase: OF122_03255.
6) Shikimate 3-phosphate <=> 5-O-(1-Carboxyvinyl)-3-phosphoshikimate. Phosphoenolpyruvate + Shikimate 3-phosphate <=> Orthophosphate + 5-O-(1-Carboxyvinyl)-3-phosphoshikimate (R03460, EC 2.5.1.19). Catalysed by 3-phosphoshikimate 1-carboxyvinyltransferase: aroA (OF122_19405).
7) 5-O-(1-Carboxyvinyl)-3-phosphoshikimate => Chorismate. 5-O-(1-Carboxyvinyl)-3-phosphoshikimate <=> Chorismate + Orthophosphate (R01714, EC 4.2.3.5). Catalysed by chorismate synthase: aroC (OF122_15470).

## Tryptophan biosynthesis, chorismate => tryptophan (module M00023, complete in this genome)
1) Chorismate => Anthranilate. Chorismate + Ammonia <=> Anthranilate + Pyruvate + H2O (R00985, EC 4.1.3.27). Catalysed by anthranilate synthase component I: trpE (OF122_10875); anthranilate synthase component II: OF122_10880. Alternatively: Chorismate + L-Glutamine <=> Anthranilate + Pyruvate + L-Glutamate (R00986, EC 4.1.3.27). Catalysed by anthranilate synthase component I: trpE; anthranilate synthase component II: OF122_10880.
2) Anthranilate <=> N-(5-Phospho-D-ribosyl)anthranilate. N-(5-Phospho-D-ribosyl)anthranilate + Diphosphate <=> Anthranilate + 5-Phospho-alpha-D-ribose 1-diphosphate (R01073, EC 2.4.2.18). Catalysed by anthranilate phosphoribosyltransferase: trpD (OF122_10890).
3) N-(5-Phospho-D-ribosyl)anthranilate <=> 1-(2-Carboxyphenylamino)-1-deoxy-D-ribulose 5-phosphate (R03509, EC 5.3.1.24). Catalysed by phosphoribosylanthranilate isomerase: OF122_19335.
4) 1-(2-Carboxyphenylamino)-1-deoxy-D-ribulose 5-phosphate <=> Indoleglycerol phosphate. 1-(2-Carboxyphenylamino)-1-deoxy-D-ribulose 5-phosphate <=> Indoleglycerol phosphate + CO2 + H2O (R03508, EC 4.1.1.48). Catalysed by indole-3-glycerol phosphate synthase: trpC (OF122_10895).
5) Indoleglycerol phosphate <=> L-Tryptophan. L-Serine + Indoleglycerol phosphate <=> L-Tryptophan + D-Glyceraldehyde 3-phosphate + H2O (R02722, EC 4.2.1.20). Catalysed by tryptophan synthase alpha chain: trpA (OF122_19295); tryptophan synthase beta chain: trpB (OF122_19330).

## Further reactions
- Prephenate => Phenylpyruvate. Prephenate <=> Phenylpyruvate + H2O + CO2 (R01373, EC 4.2.1.51). Catalysed by prephenate dehydratase: OF122_17575.
- Phenylpyruvate <=> L-Phenylalanine. L-Phenylalanine + 2-Oxoglutarate <=> Phenylpyruvate + L-Glutamate (R00694, EC 2.6.1.1, 2.6.1.9). Catalysed by aspartate aminotransferase: OF122_06260, OF122_18335; aspartate aminotransferase: OF122_16230; histidinol-phosphate aminotransferase: OF122_02520, hisC (OF122_03085).
- Prephenate <=> 3-(4-Hydroxyphenyl)pyruvate. Prephenate + NAD+ <=> 3-(4-Hydroxyphenyl)pyruvate + CO2 + NADH + H+ (R01728, EC 1.3.1.12). Catalysed by cyclohexadieny/prephenate dehydrogenase: OF122_03090.
- 3-(4-Hydroxyphenyl)pyruvate <=> L-Tyrosine. L-Tyrosine + 2-Oxoglutarate <=> 3-(4-Hydroxyphenyl)pyruvate + L-Glutamate (R00734, EC 2.6.1.1, 2.6.1.9). Catalysed by aspartate aminotransferase: OF122_06260, OF122_18335; aspartate aminotransferase: OF122_16230; histidinol-phosphate aminotransferase: OF122_02520, hisC.
- L-Arogenate => L-Tyrosine. L-Arogenate + NAD+ <=> L-Tyrosine + CO2 + NADH + H+ (R00732, EC 1.3.1.43). Catalysed by cyclohexadieny/prephenate dehydrogenase: OF122_03090.
- L-Arogenate => L-Phenylalanine. L-Arogenate <=> L-Phenylalanine + H2O + CO2 (R00691, EC 4.2.1.51). Catalysed by prephenate dehydratase: OF122_17575.
- 3-Dehydroshikimate => 3,4-Dihydroxybenzoate. 3-Dehydroshikimate <=> 3,4-Dihydroxybenzoate + H2O (R01627, EC 4.2.1.118). Catalysed by 3-dehydroshikimate dehydratase: OF122_04920.
- Shikimate <=> 3-Dehydroshikimate. Shikimate + NAD+ <=> 3-Dehydroshikimate + NADH + H+ (R06847, EC 1.1.1.24). Catalysed by quinate/shikimate dehydrogenase (NAD+): OF122_04930.
- Indoleglycerol phosphate <=> Indole. Indoleglycerol phosphate <=> Indole + D-Glyceraldehyde 3-phosphate (R02340, EC 4.2.1.20). Catalysed by tryptophan synthase alpha chain: trpA; tryptophan synthase beta chain: trpB.
- Indole => L-Tryptophan. L-Serine + Indole <=> L-Tryptophan + H2O (R00674, EC 4.2.1.20). Catalysed by tryptophan synthase alpha chain: trpA; tryptophan synthase beta chain: trpB.
- Quinate <=> 3-Dehydroquinate. Quinate + NAD+ <=> 3-Dehydroquinate + NADH + H+ (R01872, EC 1.1.1.24). Catalysed by quinate/shikimate dehydrogenase (NAD+): OF122_04930.

## Modules complete in this genome
- Shikimate pathway, phosphoenolpyruvate + erythrose-4P => chorismate (M00022)
- Tryptophan biosynthesis, chorismate => tryptophan (M00023)
